beta-Alanine metabolism in Cohnella cholangitidis
Subsystem of 2598458.3 (emmamglass/ProbioticsAndWomensHealth), a genome-scale metabolic model of Cohnella cholangitidis. It holds 5 reactions and 5 genes.
The model file names no subsystems; reactions are grouped by the subsystem or pathway that their identifiers have in BiGG, VMH, KEGG or MetaCyc, so a group may be only a fragment of its pathway.
The model names genes by KEGG entries, such as cohn:KCTCHS21_26370. These are probably homologs, not this organism's own genes.

1. L-Aspartate 1-Carboxy-Lyase (Beta-Alanine-Forming), EC 4.1.1.11, 4.1.1.15
   L-Aspartate + H+ → beta-Alanine + CO2  (cytosol)
   Genes: cohn:KCTCHS21_26370

2. Pantoate:Beta-Alanine Ligase (Amp-Forming), EC 6.3.2.1
   ATP + beta-Alanine + Pantoate → PAN + PPi + AMP + 2 H+  (cytosol)
   Genes: cohn:KCTCHS21_26360

3. 3-aminopropanal:NAD+ oxidoreductase, EC 1.2.1.-, 1.2.1.19, 1.2.1.3
   3-Aminopropanal + H2O + NAD ⇌ NADH + 2 H+ + beta-Alanine  (cytosol)
   Genes: cohn:KCTCHS21_47560

4. 3-Hydroxypropionyl-CoA hydro-lyase, EC 4.2.1.116, 4.2.1.17
   3-Hydroxypropanoyl-CoA ⇌ Acrylyl-CoA + H2O  (cytosol)
   Genes: dex:HWD60_13890

5. Malonyl-CoA Decarboxylase, EC 4.1.1.9
   H+ + Malonyl-CoA → CO2 + Acetyl-CoA  (cytosol)
   Genes: sme:SMa0151